Organism: Clostridium tepidiprofundi DSM 19306. Proteins placed by automatic annotation (unreviewed entries).

Sub-pathway: spermidine from putrescine
Step 1 of 1: spermidine synthase (EC 2.5.1.16). Genes: speE (CLTEP_11370, A0A151B587)
  S-adenosyl 3-(methylsulfanyl)propylamine + putrescine = S-methyl-5'-thioadenosine + spermidine + H(+) [RHEA:12721]

Pathway: spermidine biosynthesis (amine and polyamine biosynthesis) in Clostridium tepidiprofundi DSM 19306.
